Cysteine biosynthesis in Casimicrobium huifangae SJ-1

Genome GCF_009746125.1 (Betaproteobacteria); 5 of 8 orthologous groups present.

- CysN, Sulfate adenylyltransferase large subunit (COG2895; EC 2.7.7.4): FKL89_RS12820 (WP_156863185.1, 449 aa)
  sulfate + ATP + H(+) = adenosine 5'-phosphosulfate + diphosphate
- CysH, Phosphoadenylyl sulfate (PAPS) reductase (COG0175; EC 1.8.4.8): FKL89_RS12810 (WP_156863182.1, 267 aa), FKL89_RS12815 (WP_156863183.1, 322 aa)
  [thioredoxin]-disulfide + sulfite + adenosine 3',5'-bisphosphate + 2 H(+) = [thioredoxin]-dithiol + 3'-phosphoadenylyl sulfate
- CysI, Sulfite reductase beta subunit (hemoprotein) (COG0155; EC 1.8.1.2): FKL89_RS00065 (WP_156860756.1, 559 aa)
  hydrogen sulfide + 3 NADP(+) + 3 H2O = sulfite + 3 NADPH + 4 H(+)
- CysE, Serine acetyltransferase (COG1045; EC 2.3.1.30): FKL89_RS14570 (WP_156863494.1, 251 aa)
  L-serine + acetyl-CoA = O-acetyl-L-serine + CoA
- CysK, Cysteine synthase (COG0031; EC 2.5.1.47): FKL89_RS00240 (WP_156860789.1, 344 aa), FKL89_RS05265 (WP_156861772.1, 302 aa)
  O-acetyl-L-serine + hydrogen sulfide = L-cysteine + acetate
Not found in this genome: MET3 (COG2046), CysC (COG0529), CysJ (COG0369)
